Glycogen biosynthesis in Bacillus coahuilensis p1.1.43

Class: Glycan biosynthesis. Proteins placed by automatic annotation (unreviewed entries).

Member: glucose-1-phosphate adenylyltransferase (EC 2.7.7.27). Genes: glgC (Q75_12160, A0A147K6C2)
  alpha-D-glucose 1-phosphate + ATP + H(+) = ADP-alpha-D-glucose + diphosphate [RHEA:12120]
Member: starch synthase (EC 2.4.1.21). Genes: glgA (Q75_12150, A0A147K6K1)
  [(1->4)-alpha-D-glucosyl](n) + ADP-alpha-D-glucose = [(1->4)-alpha-D-glucosyl](n+1) + ADP + H(+) [RHEA:18189]
